Organism: Cyphomyrmex costatus. Proteins placed by automatic annotation (unreviewed entries).

Other members. Genes: ALC62_09354 (A0A195CH29)

Pathway: phosphatidylcholine biosynthesis (phospholipid metabolism) in Cyphomyrmex costatus.
